# Peroxisome - Geobacillus thermocatenulatus
KEGG pathway gtm04146
Organism: Geobacillus thermocatenulatus (Prokaryotes > Bacteria > Bacilli > Geobacillus)
Genes are placed on KEGG's reference pathway by orthology. The organism may not use every step.
Class: Cellular Processes > Transport and catabolism

Genes
GT3921_05525: long-chain fatty acid--CoA ligase [K01897; EC 6.2.1.3]
GT3921_05970: long-chain fatty acid--CoA ligase [K01897; EC 6.2.1.3]
GT3921_14335: long-chain fatty acid--CoA ligase [K01897; EC 6.2.1.3]
GT3921_16235: long-chain fatty acid--CoA ligase [K01897; EC 6.2.1.3]
GT3921_05755: NADP-dependent isocitrate dehydrogenase [K00031; EC 1.1.1.42]
GT3921_11415: hydroxymethylglutaryl-CoA lyase [K01640; EC 4.1.3.4]
GT3921_04435: superoxide dismutase [K04565; EC 1.15.1.1]
GT3921_07185: superoxide dismutase [K04564; EC 1.15.1.1]
GT3921_08085: superoxide dismutase [K04564; EC 1.15.1.1]
